Ubiquinone biosynthesis in Ktedonosporobacter rubrisoli SCAWS-G2

Genome GCF_004208415.1 (Chloroflexota); 4 of 9 orthologous groups present.

- UbiA, 4-hydroxybenzoate polyprenyltransferase (COG0382; EC 2.5.1.39): EPA93_RS22605 (WP_207229624.1, 347 aa), EPA93_RS23435 (WP_129889831.1, 292 aa), EPA93_RS27270 (WP_129890532.1, 291 aa)
- UbiH, 2-polyprenyl-6-methoxyphenol hydroxylase (COG0654; EC 1.14.13.240): EPA93_RS00585 (WP_129885166.1, 552 aa), EPA93_RS00905 (WP_129885223.1, 409 aa), EPA93_RS01025 (WP_165422783.1, 527 aa), EPA93_RS01125 (WP_129885263.1, 386 aa), EPA93_RS01170 (WP_129885271.1, 434 aa), EPA93_RS01415 (WP_129885317.1, 412 aa), EPA93_RS01945 (WP_207229414.1, 388 aa), EPA93_RS02900 (WP_129885595.1, 534 aa), EPA93_RS03655 (WP_129885738.1, 379 aa), EPA93_RS04800 (WP_129885953.1, 536 aa), EPA93_RS05200 (WP_165422887.1, 557 aa), EPA93_RS05285 (WP_129886045.1, 519 aa), EPA93_RS05405 (WP_129886066.1, 538 aa), EPA93_RS05415 (WP_129886068.1, 522 aa), EPA93_RS06110 (WP_129886198.1, 399 aa), EPA93_RS06830 (WP_129886333.1, 550 aa), EPA93_RS07145 (WP_129886390.1, 537 aa), EPA93_RS07450 (WP_129886447.1, 406 aa), EPA93_RS08050 (WP_129886556.1, 514 aa), EPA93_RS08150 (WP_165422958.1, 571 aa), EPA93_RS08280 (WP_207229481.1, 546 aa), EPA93_RS08735 (WP_129886683.1, 527 aa), EPA93_RS08870 (WP_207229483.1, 501 aa), EPA93_RS10030 (WP_277988967.1, 532 aa), EPA93_RS10465 (WP_129887164.1, 546 aa), EPA93_RS10670 (WP_129887243.1, 557 aa), EPA93_RS11425 (WP_129887494.1, 546 aa), EPA93_RS11920 (WP_129887673.1, 382 aa), EPA93_RS13175 (WP_129887968.1, 551 aa), EPA93_RS13340 (WP_129887998.1, 546 aa), EPA93_RS14295 (WP_165423098.1, 586 aa), EPA93_RS14555 (WP_129888216.1, 439 aa), EPA93_RS14690 (WP_129888240.1, 451 aa), EPA93_RS16440 (WP_129888549.1, 509 aa), EPA93_RS16570 (WP_129888572.1, 584 aa), EPA93_RS16925 (WP_129888637.1, 416 aa), EPA93_RS17385 (WP_207229578.1, 511 aa), EPA93_RS18310 (WP_129888893.1, 743 aa), EPA93_RS19410 (WP_129889097.1, 553 aa), EPA93_RS19725 (WP_129889157.1, 425 aa), EPA93_RS20865 (WP_129889369.1, 407 aa), EPA93_RS22630 (WP_129889687.1, 527 aa), EPA93_RS24400 (WP_129890006.1, 405 aa), EPA93_RS26835 (WP_129890460.1, 400 aa), EPA93_RS29000 (WP_129890866.1, 405 aa), EPA93_RS32445 (WP_129891495.1, 528 aa), EPA93_RS33880 (WP_129891759.1, 530 aa), EPA93_RS34720 (WP_129891909.1, 406 aa), EPA93_RS36630 (WP_129892269.1, 548 aa), EPA93_RS38560 (WP_129892620.1, 574 aa), EPA93_RS39520 (WP_129892800.1, 537 aa), EPA93_RS45815 (WP_129893964.1, 452 aa), EPA93_RS45860 (WP_129893973.1, 408 aa), EPA93_RS47195 (WP_129894217.1, 553 aa), EPA93_RS48020 (WP_129894368.1, 425 aa)
- AarF, Probable protein kinase of UbiI (COG0661): EPA93_RS11695 (WP_165423038.1, 657 aa), EPA93_RS34910 (WP_165423604.1, 571 aa)
- UbiG, 2-polyprenyl-6-hydroxyphenol methylase (COG2227; EC 2.1.1.222): EPA93_RS00500 (WP_129885150.1, 233 aa), EPA93_RS02035 (WP_129885436.1, 272 aa), EPA93_RS08860 (WP_129886708.1, 284 aa), EPA93_RS09580 (WP_129886848.1, 239 aa), EPA93_RS11635 (WP_129887571.1, 241 aa), EPA93_RS12840 (WP_129887907.1, 255 aa), EPA93_RS16210 (WP_165423170.1, 257 aa), EPA93_RS17055 (WP_129888663.1, 284 aa), EPA93_RS17185 (WP_242527429.1, 243 aa), EPA93_RS21840 (WP_129889542.1, 220 aa), EPA93_RS33575 (WP_129891705.1, 249 aa), EPA93_RS34150 (WP_129891804.1, 275 aa), EPA93_RS44780 (WP_129893777.1, 275 aa), EPA93_RS47450 (WP_129894262.1, 492 aa), EPA93_RS47670 (WP_129894305.1, 235 aa)
Not found in this genome: UbiC (COG3161), UbiD (COG0043), UbiX (COG0163), COQ7 (COG2941), COQ4 (COG5031)
